One subsystem of EMBL GEMs Bacillus shacheensis HNA 14, a genome-scale metabolic model of Bacillus shacheensis HNA 14: 3 reactions and 6 genes.
The model file names no subsystems; reactions are grouped by the subsystem or pathway that their identifiers have in BiGG, VMH, KEGG or MetaCyc, so a group may be only a fragment of its pathway.

- Acetyl-CoA + 23 H+ + 8 Malonyl-CoA + 16 NADPH -> 8 CO2 + 9 CoA + 7 H2O + 16 NADP+ + Octadecanoate (n-C18:0) in the cytosol. B-ketoacyl synthetase (octadecanoate) (EC 2.3.1.41), encoded by WP_059103977.1 and WP_059104118.1 and WP_059104652.1 and WP_059104653.1 and WP_059105827.1 and WP_059106135.1.
- Acetyl-CoA + 22 H+ + 8 Malonyl-CoA + 15 NADPH -> 8 CO2 + 9 CoA + 7 H2O + 15 NADP+ + Octadecenoate (n-C18:1) in the cytosol. B-ketoacyl synthetase (n-C18:1), encoded by WP_059103977.1 and WP_059104118.1 and WP_059104652.1 and WP_059104653.1 and WP_059105827.1 and WP_059106135.1.
- Acetyl-CoA + 19 H+ + 7 Malonyl-CoA + 13 NADPH -> 7 CO2 + 8 CoA + 6 H2O + Hexadecenoate (n-C16:1) + 13 NADP+ in the cytosol. B-ketoacyl synthetase (n-C16:1), encoded by WP_059103977.1 and WP_059104118.1 and WP_059104652.1 and WP_059104653.1 and WP_059105827.1 and WP_059106135.1.

Subsystem: Fatty acid synthesis